A KEGG organism pathway
Organism: Rhodoluna lacicola (Prokaryotes > Bacteria > Actinomycetota > Rhodoluna)
Projected from a reference pathway through KEGG orthologs, so not all of it need apply to this organism.

## Reaction sequence 1
Step 1: Oxaloacetate => Phosphoenolpyruvate. GTP + Oxaloacetate <=> GDP + Phosphoenolpyruvate + CO2 (R00431, EC 4.1.1.32). Catalysed by phosphoenolpyruvate carboxykinase (GTP): Rhola_00001340. Alternatively: ITP + Oxaloacetate <=> IDP + Phosphoenolpyruvate + CO2 (R00726, EC 4.1.1.32). Catalysed by phosphoenolpyruvate carboxykinase (GTP): Rhola_00001340.
Step 2: Phosphoenolpyruvate <=> 2-Phospho-D-glycerate. 2-Phospho-D-glycerate <=> Phosphoenolpyruvate + H2O (R00658, EC 4.2.1.11). Catalysed by enolase 1/2/3: Rhola_00010080.
Step 3: 2-Phospho-D-glycerate <=> 3-Phospho-D-glycerate (R01518, EC 5.4.2.11). Catalysed by 2,3-bisphosphoglycerate-dependent phosphoglycerate mutase: Rhola_00003670.
Step 4: 3-Phospho-D-glycerate <=> 3-Phospho-D-glyceroyl phosphate. ATP + 3-Phospho-D-glycerate <=> ADP + 3-Phospho-D-glyceroyl phosphate (R01512, EC 2.7.2.3). Catalysed by phosphoglycerate kinase: Rhola_00007780.
Step 5: 3-Phospho-D-glyceroyl phosphate <=> D-Glyceraldehyde 3-phosphate. D-Glyceraldehyde 3-phosphate + Orthophosphate + NAD+ <=> 3-Phospho-D-glyceroyl phosphate + NADH + H+ (R01061, EC 1.2.1.12). Catalysed by glyceraldehyde 3-phosphate dehydrogenase (phosphorylating): Rhola_00007770.
Step 6: D-Glyceraldehyde 3-phosphate <=> Glycerone phosphate (R01015, EC 5.3.1.1). Catalysed by triosephosphate isomerase (TIM): Rhola_00007790.
Step 7: Glycerone phosphate + D-Glyceraldehyde 3-phosphate <=> D-Fructose 1,6-bisphosphate. D-Fructose 1,6-bisphosphate <=> Glycerone phosphate + D-Glyceraldehyde 3-phosphate (R01068, EC 4.1.2.13). Catalysed by fructose-bisphosphate aldolase, class II: Rhola_00009830.
Step 8: D-Fructose 1,6-bisphosphate => D-Fructose 6-phosphate. D-Fructose 1,6-bisphosphate + H2O <=> D-Fructose 6-phosphate + Orthophosphate (R00762, EC 3.1.3.11). Catalysed by fructose-1,6-bisphosphatase II: Rhola_00009820, Rhola_00013360.

## Reaction sequence 2
Step 1: Pyruvate + Thiamin diphosphate => 2-(alpha-Hydroxyethyl)thiamine diphosphate. Pyruvate + Thiamin diphosphate <=> 2-(alpha-Hydroxyethyl)thiamine diphosphate + CO2 (R00014, EC 1.2.4.1). Catalysed by pyruvate dehydrogenase E1 component: Rhola_00006530.
Step 2: 2-(alpha-Hydroxyethyl)thiamine diphosphate + Enzyme N6-(lipoyl)lysine <=> [Dihydrolipoyllysine-residue acetyltransferase] S-acetyldihydrolipoyllysine + Thiamin diphosphate (R03270, EC 1.2.4.1). Catalysed by pyruvate dehydrogenase E1 component: Rhola_00006530.
Step 3: [Dihydrolipoyllysine-residue acetyltransferase] S-acetyldihydrolipoyllysine <=> Acetyl-CoA + Enzyme N6-(dihydrolipoyl)lysine. Acetyl-CoA + Enzyme N6-(dihydrolipoyl)lysine <=> CoA + [Dihydrolipoyllysine-residue acetyltransferase] S-acetyldihydrolipoyllysine (R02569, EC 2.3.1.12). Catalysed by pyruvate dehydrogenase E2 component (dihydrolipoyllysine-residue acetyltransferase): Rhola_00006750.
  Alternative to steps 1-3: Pyruvate => Acetyl-CoA. Pyruvate + CoA + NAD+ <=> Acetyl-CoA + CO2 + NADH + H+ (R00209, EC 1.2.1.104). Catalysed by pyruvate dehydrogenase E1 component: Rhola_00006530; dihydrolipoyl dehydrogenase: Rhola_00006760; pyruvate dehydrogenase E2 component (dihydrolipoyllysine-residue acetyltransferase): Rhola_00006750.
Step 4: Enzyme N6-(dihydrolipoyl)lysine <=> Enzyme N6-(lipoyl)lysine. Enzyme N6-(dihydrolipoyl)lysine + NAD+ <=> Enzyme N6-(lipoyl)lysine + NADH + H+ (R07618, EC 1.8.1.4). Catalysed by dihydrolipoyl dehydrogenase: Rhola_00006760.

## Reaction sequence 3 (genes listed for only part of it)
Step 1: alpha-D-Glucose => alpha-D-Glucose 6-phosphate. ATP + alpha-D-Glucose <=> ADP + alpha-D-Glucose 6-phosphate (R01786, EC 2.7.1.2). Catalysed by glucokinase: Rhola_00008760. Alternatively: Polyphosphate + alpha-D-Glucose <=> Polyphosphate + alpha-D-Glucose 6-phosphate (R02189, EC 2.7.1.63). Catalysed by polyphosphate glucokinase: Rhola_00006610.
Step 2: alpha-D-Glucose 6-phosphate <=> D-Fructose 6-phosphate (R13199, EC 5.3.1.9). Catalysed by glucose-6-phosphate isomerase: Rhola_00007850.
Step 3: D-Fructose 6-phosphate => D-Fructose 1,6-bisphosphate. Reaction R00756 or R05805. No gene is listed for this step.
Step 4: D-Fructose 1,6-bisphosphate <=> Glycerone phosphate + D-Glyceraldehyde 3-phosphate. Reaction R01068 (Rhola_00009830), as in step 7 of reaction sequence 1.
Step 5: Glycerone phosphate <=> D-Glyceraldehyde 3-phosphate. Reaction R01015 (Rhola_00007790), as in step 6 of reaction sequence 1.
Step 6: D-Glyceraldehyde 3-phosphate <=> 3-Phospho-D-glyceroyl phosphate. Reaction R01061 (Rhola_00007770), as in step 5 of reaction sequence 1.
Step 7: 3-Phospho-D-glyceroyl phosphate <=> 3-Phospho-D-glycerate. Reaction R01512 (Rhola_00007780), as in step 4 of reaction sequence 1.
Step 8: 3-Phospho-D-glycerate <=> 2-Phospho-D-glycerate. Reaction R01518 (Rhola_00003670), as in step 3 of reaction sequence 1.
Step 9: 2-Phospho-D-glycerate <=> Phosphoenolpyruvate. Reaction R00658 (Rhola_00010080), as in step 2 of reaction sequence 1.
Step 10: Phosphoenolpyruvate => Pyruvate. ATP + Pyruvate <=> ADP + Phosphoenolpyruvate (R00200, EC 2.7.1.40). Catalysed by pyruvate kinase: Rhola_00007640.

## Further reactions
  alpha-D-Glucose <=> beta-D-Glucose (R01602, EC 5.1.3.3). Catalysed by aldose 1-epimerase: Rhola_00002560.
  beta-D-Glucose => beta-D-Glucose 6-phosphate. ATP + beta-D-Glucose <=> ADP + beta-D-Glucose 6-phosphate (R01600, EC 2.7.1.2). Catalysed by glucokinase: Rhola_00008760.
  beta-D-Glucose => beta-D-Glucose 6-phosphate. Polyphosphate + beta-D-Glucose <=> Polyphosphate + beta-D-Glucose 6-phosphate (R02187, EC 2.7.1.63). Catalysed by polyphosphate glucokinase: Rhola_00006610.
  alpha-D-Glucose 6-phosphate <=> beta-D-Glucose 6-phosphate (R02739, EC 5.3.1.9). Catalysed by glucose-6-phosphate isomerase: Rhola_00007850.
  alpha-D-Glucose 6-phosphate <=> beta-D-Fructose 6-phosphate (R02740, EC 5.3.1.9). Catalysed by glucose-6-phosphate isomerase: Rhola_00007850.
  Acetate => Acetyl-CoA. ATP + Acetate + CoA <=> AMP + Diphosphate + Acetyl-CoA (R00235, EC 6.2.1.1). Catalysed by acetyl-CoA synthetase: Rhola_00003200.
  (S)-Lactate <=> Pyruvate. (S)-Lactate + NAD+ <=> Pyruvate + NADH + H+ (R00703, EC 1.1.1.27). Catalysed by L-lactate dehydrogenase: Rhola_00012940.
  Ethanol <=> Acetaldehyde. Ethanol + NADP+ <=> Acetaldehyde + NADPH + H+ (R00746, EC 1.1.1.2). Catalysed by alcohol dehydrogenase (NADP+): Rhola_00001530.
  D-Glucose 1-phosphate <=> alpha-D-Glucose 6-phosphate (R00959, EC 5.4.2.2). Catalysed by phosphoglucomutase: Rhola_00000650.

This pathway is Glycolysis / Gluconeogenesis - Rhodoluna lacicola.
KEGG pathway rla00010
Class: Metabolism > Carbohydrate metabolism

## Modules complete in this genome
  Glycolysis, core module involving three-carbon compounds (M00002)
  Gluconeogenesis, oxaloacetate => fructose-6P (M00003)
  Pyruvate oxidation, pyruvate => acetyl-CoA (M00307)
